Organism: Bacteroides xylanisolvens. Proteins placed by automatic annotation (unreviewed entries).

Member: phosphatidylglycerol--prolipoprotein diacylglyceryl transferase (EC 2.5.1.145). Genes: lgt (GA574_11715, A0A415FYY1)
  L-cysteinyl-[prolipoprotein] + a 1,2-diacyl-sn-glycero-3-phospho-(1'-sn-glycerol) = an S-1,2-diacyl-sn-glyceryl-L-cysteinyl-[prolipoprotein] + sn-glycerol 1-phosphate + H(+) [RHEA:56712]

Pathway: lipoprotein biosynthesis (diacylglyceryl transfer) (protein modification) in Bacteroides xylanisolvens.
